# Lipid metabolism > lipid trafficking

Organism: Calamus simplicifolius
Source: MapMan bin assignment (PLAZA 5.0)

Lipid metabolism > lipid trafficking > endoplasmic reticulum-plasma membrane lipid transfer (5):
CALSI_Maker00011728, CALSI_Maker00014829, CALSI_Maker00038432, CALSI_Maker00045571, CALSI_Maker00048569

Lipid metabolism > lipid trafficking > endoplasmic reticulum-plastid lipid transfer (49):
CALSI_Maker00003155, CALSI_Maker00011265, CALSI_Maker00012419, CALSI_Maker00040856, CALSI_Maker00022530, CALSI_Maker00029058, CALSI_Maker00040716, CALSI_Maker00020863, CALSI_Maker00041090, CALSI_Maker00022749, CALSI_Maker00035159, CALSI_Maker00022748, CALSI_Maker00041131, CALSI_Maker00020851, CALSI_Maker00005652, CALSI_Maker00022692, CALSI_Maker00020008, CALSI_Maker00042300, CALSI_Maker00040874, CALSI_Maker00004889, CALSI_Maker00032706, CALSI_Maker00039654, CALSI_Maker00036668, CALSI_Maker00016556, CALSI_Maker00047777,
CALSI_Maker00036518, CALSI_Maker00037515, CALSI_Maker00043054, CALSI_Maker00015019, CALSI_Maker00020155, CALSI_Maker00037058, CALSI_Maker00001101, CALSI_Maker00025439, CALSI_Maker00026510, CALSI_Maker00000507, CALSI_Maker00011168, CALSI_Maker00014539, CALSI_Maker00011537, CALSI_Maker00039989, CALSI_Maker00032633, CALSI_Maker00023319, CALSI_Maker00005416, CALSI_Maker00008711, CALSI_Maker00016725, CALSI_Maker00014435, CALSI_Maker00015968, CALSI_Maker00042332, CALSI_Maker00010217, CALSI_Maker00041772

Lipid metabolism > lipid trafficking > fatty acid export protein (FAX) (5):
CALSI_Maker00001051 CALSI_Maker00006858 CALSI_Maker00034903 CALSI_Maker00035214 CALSI_Maker00043752

Lipid metabolism > lipid trafficking > peroxisomal fatty acid transporter (PXA1) (5):
CALSI_Maker00044146, CALSI_Maker00011373, CALSI_Maker00004070, CALSI_Maker00032010, CALSI_Maker00029633

Identifier: 5.8
Parent bin: Lipid metabolism
Child terms with annotated genes: Lipid metabolism > lipid trafficking > endoplasmic reticulum-plasma membrane lipid transfer (5); Lipid metabolism > lipid trafficking > endoplasmic reticulum-plastid lipid transfer (49); Lipid metabolism > lipid trafficking > fatty acid export protein (FAX) (5); Lipid metabolism > lipid trafficking > peroxisomal fatty acid transporter (PXA1) (5)
